CTP biosynthesis via de novo pathway in Caldanaerovirga acetigignens

Class: Pyrimidine metabolism. Proteins placed by automatic annotation (unreviewed entries).

Sub-pathway: UDP from UMP (UMPK route)
Step 1 of 1: UMP kinase (EC 2.7.4.22). Genes: pyrH (SAMN05660826_01188, A0A1M7JBA1)
  UMP + ATP = UDP + ADP [RHEA:24400]

Sub-pathway: CTP from UDP
Step 2 of 2: CTP synthase (glutamine hydrolyzing) (EC 6.3.4.2). Genes: pyrG (SAMN05660826_00319, A0A1M7GG25)
  UTP + L-glutamine + ATP + H2O = CTP + L-glutamate + ADP + phosphate + 2 H(+) [RHEA:26426]
  UTP + NH4(+) + ATP = CTP + ADP + phosphate + 2 H(+) [RHEA:16597]
  L-glutamine + H2O = L-glutamate + NH4(+) [RHEA:15889]
